Pathway: ABC transporters - Neisseria weixii
KEGG pathway nwx02010
Organism: Neisseria weixii (Prokaryotes > Bacteria > Betaproteobacteria > Neisseria)
Projected from a reference pathway through KEGG orthologs, so not all of it need apply to this organism.
Class: Environmental Information Processing > Membrane transport

[Interactions and regulation (reference wiring, genes placed by orthology)]
- Sulfate/Thiosulfate is linked to the complex of CGZ65_06315 [cysA] + cysW + cysT + CGZ65_06835 [cysP] (relation type not given).
- Orthophosphate is linked to pstA (relation type not given).
- Capsular polysaccharide is linked to the complex of CGZ65_01530 [kpsM] + CGZ65_01535 [kpsT] + CGZ65_01525 [kpsE] (relation type not given).
- Molybdate is linked to the complex of CGZ65_03945 [modC] + modB (relation type not given).
- L-Cystine is linked to the complex of CGZ65_07805 [tcyC] + CGZ65_07810 [tcyB] + CGZ65_07815 [tcyA] (relation type not given).
- Lipoprotein is linked to CGZ65_06985 [lolC_E_F] (relation type not given).
- Putrescine is linked to the complex of CGZ65_07245 [potG] + CGZ65_02275 [potF]/CGZ65_06075 [potF]/CGZ65_10050 [potF] (relation type not given).
- Lipopolysaccharide is linked to the complex of lptB + lptG + lptF (relation type not given).
- D-Methionine is linked to the complex of CGZ65_09205 [metN] + CGZ65_09210 [metI] + CGZ65_09215 [metQ] (relation type not given).
- Phospholipid is linked to the complex of CGZ65_01360 [mlaF] + CGZ65_01350 [mlaE] + CGZ65_01340 [mlaC]/CGZ65_06050 [mlaC] + CGZ65_01335 [mlaB] (relation type not given).
- Coelichelin/Fe-enterobactin is linked to the complex of CGZ65_03835 [fagD] + CGZ65_03850 [fepG] (relation type not given).

[Genes]
- CGZ65_06835: sulfate ABC transporter substrate-binding protein [K02048]
- cysT (CGZ65_06305): sulfate ABC transporter permease subunit CysT [K02046]
- cysW (CGZ65_06310): sulfate ABC transporter permease subunit CysW [K02047]
- CGZ65_06315: sulfate ABC transporter ATP-binding protein [K02045; EC 7.3.2.3]
- modB (CGZ65_03940): molybdate ABC transporter permease subunit [K02018]
- CGZ65_03945: Fe3+/spermidine/putrescine ABC transporter ATP-binding protein [K02017; EC 7.3.2.5]
- CGZ65_02275: polyamine ABC transporter substrate-binding protein [K11073]
- CGZ65_06075: polyamine ABC transporter substrate-binding protein [K11073]
- CGZ65_10050: polyamine ABC transporter substrate-binding protein [K11073]
- CGZ65_07245: polyamine ABC transporter ATP-binding protein [K11076; EC 7.6.2.16]
- CGZ65_01340: transporter [K07323]
- CGZ65_06050: toluene tolerance protein [K07323]
- CGZ65_01350: ABC transporter permease [K02066]
- CGZ65_01335: sulfate transporter [K07122]
- CGZ65_01360: ABC transporter ATP-binding protein [K02065]
- pstA (CGZ65_08245): phosphate ABC transporter, permease protein PstA [K02038]
- CGZ65_07815: amino acid ABC transporter substrate-binding protein [K02424]
- CGZ65_07810: cysteine ABC transporter permease [K10009]
- CGZ65_07805: polar amino acid ABC transporter ATP-binding protein [K10010; EC 7.4.2.1]
- CGZ65_09215: hypothetical protein [K02073]
- CGZ65_09210: methionine ABC transporter ATP-binding protein [K02072]
- CGZ65_09205: ABC transporter [K02071]
- CGZ65_10605: ABC transporter substrate-binding protein [K13893]
- CGZ65_03185: microcin ABC transporter permease [K13894]
- CGZ65_03195: peptide ABC transporter permease [K13895]
- CGZ65_03835: iron-siderophore ABC transporter substrate-binding protein [K25286]
- CGZ65_03850: iron ABC transporter permease [K23187]
- CGZ65_01525: capsule biosynthesis protein [K10107]
- CGZ65_01530: sugar ABC transporter permease [K09688]
- CGZ65_01535: ATP-binding protein [K09689; EC 7.6.2.12]
- CGZ65_06985: lipoprotein-releasing system transmembrane subunit LolC [K09808]
- lptF (CGZ65_02840): LPS export ABC transporter permease LptF [K07091]
- lptG (CGZ65_02845): LPS export ABC transporter permease LptG [K11720]
- lptB (CGZ65_12505): LPS export ABC transporter ATP-binding protein [K06861; EC 7.5.2.5]
- CGZ65_02590: hypothetical protein [K19341]
- CGZ65_02585: ABC transporter ATP-binding protein [K19340]
- msbA (CGZ65_01730): lipid A export permease/ATP-binding protein MsbA [K11085; EC 7.5.2.6]
- CGZ65_06875: thiol reductant ABC exporter subunit CydC [K16012]
- cydD (CGZ65_06870): thiol reductant ABC exporter subunit CydD [K16013]
- CGZ65_02360: ABC transporter [K06159]
